# Folate transport and metabolism - Montipora foliosa
KEGG pathway mfoo04981
Organism: Montipora foliosa (Eukaryotes > Animals > other Eumetazoa > Cnidarians)
Projected from a reference pathway through KEGG orthologs, so not all of it need apply to this organism.
Only part of this genome's gene assignments is listed here.
Class: Organismal Systems > Digestive system

Genes
- 137996719: methylenetetrahydrofolate dehydrogenase (NADP+) / methenyltetrahydrofolate cyclohydrolase / formyltetrahydrofolate synthetase [K00288; EC 1.5.1.5, 3.5.4.9, 6.3.4.3]
- 137985217: S-methylmethionine--homocysteine S-methyltransferase BHMT2-like [K00544; EC 2.1.1.5]
- 137983170: homocysteine S-methyltransferase [K00547; EC 2.1.1.10]
- 137978531: 5-methyltetrahydrofolate--homocysteine methyltransferase [K00548; EC 2.1.1.13]
- 137969725: thymidylate synthase [K00560; EC 2.1.1.45]
- 137993733: folylpolyglutamate synthase [K01930; EC 6.3.2.17]
- 137967720: 5-formyltetrahydrofolate cyclo-ligase [K01934; EC 6.3.3.2]
- 137982179: multidrug resistance-associated protein 1-like [K05665; EC 7.6.2.3]
- 137982205: multidrug resistance-associated protein 1-like [K05665; EC 7.6.2.3]
- 137982462: multidrug resistance-associated protein 1-like [K05665; EC 7.6.2.3]
- 137982748: multidrug resistance-associated protein 1-like [K05665; EC 7.6.2.3]
- 137982927: multidrug resistance-associated protein 1-like [K05665; EC 7.6.2.3]
- 137995009: ATP-binding cassette sub-family C member 4-like [K05668]
- 137970215: ATP-binding cassette sub-family C member 4-like [K05673]
- 137970911: ATP-binding cassette sub-family C member 4-like [K05673]
- 137971100: ATP-binding cassette sub-family C member 4-like [K05673]
- 137971180: ATP-binding cassette sub-family C member 4-like [K05673]
- 137971256: ATP-binding cassette sub-family C member 4-like isoform X1 [K05673]
- 137971564: ATP-binding cassette subfamily C member 4-like [K05673]
- 137975113: ATP-binding cassette sub-family C member 4-like [K05673]
- 137979494: ATP-binding cassette sub-family C member 4-like [K05673]
- 137995008: ATP-binding cassette sub-family C member 4-like [K05673]
- 137997318: ATP-binding cassette sub-family C member 4-like [K05673]
- 137999114: ATP-binding cassette sub-family C member 4-like [K05673]
- 137999955: ATP-binding cassette sub-family C member 4-like isoform X1 [K05673]
- 138002853: ATP-binding cassette sub-family C member 4-like [K05673]
- 138003382: ATP-binding cassette sub-family C member 4-like [K05673]
- 138003383: ATP-binding cassette sub-family C member 4-like [K05673]
- 138003643: ATP-binding cassette sub-family C member 4-like [K05673]
- 138003655: ATP-binding cassette sub-family C member 4-like isoform X1 [K05673]
- 138004945: ATP-binding cassette sub-family C member 4-like [K05673]
- 138007000: ATP-binding cassette sub-family C member 4-like isoform X1 [K05673]
- 137984704: broad substrate specificity ATP-binding cassette transporter ABCG2-like [K05681]
- 137988788: broad substrate specificity ATP-binding cassette transporter ABCG2-like [K05681]
- 137989364: broad substrate specificity ATP-binding cassette transporter ABCG2-like [K05681]
- 137989468: broad substrate specificity ATP-binding cassette transporter ABCG2-like [K05681]
- 137989565: broad substrate specificity ATP-binding cassette transporter ABCG2-like isoform X1 [K05681]
- 137989576: broad substrate specificity ATP-binding cassette transporter ABCG2-like [K05681]
- 137989717: broad substrate specificity ATP-binding cassette transporter ABCG2-like [K05681]
- 137990020: broad substrate specificity ATP-binding cassette transporter ABCG2-like [K05681]
- 137997425: uncharacterized protein [K05681]
- 138003086: broad substrate specificity ATP-binding cassette transporter ABCG2-like [K05681]
- 138004117: broad substrate specificity ATP-binding cassette transporter ABCG2-like [K05681]
- 138000197: folate receptor gamma-like [K13649]
- 137979603: proton-coupled folate transporter-like isoform X1 [K14613]
- 138002938: proton-coupled folate transporter-like [K14613]
- 138006402: proton-coupled folate transporter-like [K14613]
- 138006403: proton-coupled folate transporter-like [K14613]
- 138006405: proton-coupled folate transporter-like isoform X1 [K14613]
- 138006406: proton-coupled folate transporter-like [K14613]
- 138006423: proton-coupled folate transporter-like [K14613]
- 138006424: proton-coupled folate transporter-like [K14613]
- 138006425: proton-coupled folate transporter-like [K14613]
- 138008572: proton-coupled folate transporter-like [K14613]
